AGORA2 Aeromonas jandaei Riv2: Fatty acid synthesis
Organism: Aeromonas jandaei Riv2
110 reactions and 17 genes.

1. enoyl-[acyl-carrier-protein] reductase (NADH) (n-C12:1) (EAR121x), EC 1.3.1.9
   H+ + NADH + trans-3-cis-5-dodecenoyl-[acyl-carrier protein] → cis-dodec-5-enoyl-[acyl-carrier protein] (n-C12:1) + NAD+  (cytosol)

2. 3-oxoacyl-[acyl-carrier-protein] synthase (n-C14:1) (3OAS141), EC 2.3.1.41
   cis-dodec-5-enoyl-[acyl-carrier protein] (n-C12:1) + H+ + Malonyl-[acyl-carrier protein] → 3-oxo-cis-myristol-7-eoyl-[acyl-carrier protein] + acyl carrier protein + CO2  (cytosol)

3. Fatty-acyl-ACP synthase (n-C14:0ACP), reversed (FAS140ACPrev)
   acyl carrier protein + CO2 + H2O + Myristoyl-ACP (n-C14:0ACP) + 2 NADP+ → Dodecanoyl-ACP (n-C12:0ACP) + 3 H+ + Malonyl-[acyl-carrier protein] + 2 NADPH  (cytosol)

4. 3-oxoacyl-[acyl-carrier-protein] synthase (n-C14:0) (3OAS140), EC 2.3.1.41
   Dodecanoyl-ACP (n-C12:0ACP) + H+ + Malonyl-[acyl-carrier protein] → 3-Oxotetradecanoyl-[acyl-carrier protein] + acyl carrier protein + CO2  (cytosol)
   Genes: (g.239699.CDS.179 and (g.239699.CDS.419 or g.239699.CDS.872 or g.239699.CDS.980)) or g.239699.CDS.3635

5. 3-oxoacyl-[acyl-carrier-protein] reductase (n-C14:0) (3OAR140), EC 1.1.1.100
   3-Oxotetradecanoyl-[acyl-carrier protein] + H+ + NADPH ⇌ (R)-3-Hydroxytetradecanoyl-[acyl-carrier protein] + NADP+  (cytosol)
   Genes: g.239699.CDS.165 or g.239699.CDS.2185 or g.239699.CDS.919 or g.239699.CDS.499

6. 3-oxoacyl-[acyl-carrier-protein] synthase (n-C10:0) (3OAS100), EC 2.3.1.41
   H+ + Malonyl-[acyl-carrier protein] + Octanoyl-ACP (n-C8:0ACP) → 3-Oxodecanoyl-[acyl-carrier protein] + acyl carrier protein + CO2  (cytosol)
   Genes: (g.239699.CDS.179 and (g.239699.CDS.419 or g.239699.CDS.872 or g.239699.CDS.980)) or g.239699.CDS.3635

7. 3-oxoacyl-[acyl-carrier-protein] reductase (n-C10:0) (3OAR100), EC 1.1.1.100
   3-Oxodecanoyl-[acyl-carrier protein] + H+ + NADPH ⇌ (R)-3-Hydroxydecanoyl-[acyl-carrier protein] + NADP+  (cytosol)
   Genes: g.239699.CDS.165 or g.239699.CDS.2185 or g.239699.CDS.499 or g.239699.CDS.919

8. 10-methyl-undecanoyl-ACPmalonyl-[acyl-carrier-protein] C-acyltransferase (decarboxylating) (3OAS10M11), EC 2.3.1.41
   10-methyl-undecanoyl-ACP + H+ + Malonyl-[acyl-carrier protein] → 12-methyl-3-oxo-tridecanoyl-ACP + acyl carrier protein + CO2  (cytosol)
   Genes: g.239699.CDS.179 and (g.239699.CDS.419 or g.239699.CDS.872 or g.239699.CDS.980)

9. 12-methyl-3-oxo-tridecanoyl-ACPNADP+ oxidoreductase (3OAR12M13), EC 1.1.1.100
   12-methyl-3-oxo-tridecanoyl-ACP + H+ + NADPH ⇌ 12-methyl-3-hydroxy-tridecanoyl-ACP + NADP+  (cytosol)
   Genes: g.239699.CDS.2185 or g.239699.CDS.165 or g.239699.CDS.499 or g.239699.CDS.919

10. 10-methyl-dodecanoyl-ACPmalonyl-[acyl-carrier-protein] C-acyltransferase (decarboxylating) (3OAS10M12), EC 2.3.1.41
   10-methyl-dodecanoyl-ACP + H+ + Malonyl-[acyl-carrier protein] → 12-methyl-3-oxo-tetra-decanoyl-ACP + acyl carrier protein + CO2  (cytosol)
   Genes: g.239699.CDS.179 and (g.239699.CDS.419 or g.239699.CDS.980 or g.239699.CDS.872)

11. 12-methyl-3-oxo-tetra-decanoyl-ACPNADP+ oxidoreductase (3OAR12M14), EC 1.1.1.100
   12-methyl-3-oxo-tetra-decanoyl-ACP + H+ + NADPH ⇌ 12-methyl-3-hydroxy-tetra-decanoyl-ACP + NADP+  (cytosol)
   Genes: g.239699.CDS.919 or g.239699.CDS.499 or g.239699.CDS.165 or g.239699.CDS.2185

12. 12-methyl-3-hydroxy-tetra-decanoyl-ACP hydro-lyase (3HAD12M14), EC 4.2.1.59
   12-methyl-3-hydroxy-tetra-decanoyl-ACP → 12-methyl-trans-tetra-dec-2-enoyl-ACP + H2O  (cytosol)

13. 12-methyl-trans-tetra-dec-2-enoyl-ACPNAD+ oxidoreductase (A-specific) (EAR12M14x), EC 1.3.1.9
   12-methyl-trans-tetra-dec-2-enoyl-ACP + H+ + NADH → 12-methyl-tetra-decanoyl-ACP + NAD+  (cytosol)

14. 12-methyl-tetra-decanoyl-ACPmalonyl-[acyl-carrier-protein] C-acyltransferase (decarboxylating) (3OAS12M14), EC 2.3.1.41
   12-methyl-tetra-decanoyl-ACP + H+ + Malonyl-[acyl-carrier protein] → 14-methyl-3-oxo-hexa-decanoyl-ACP + acyl carrier protein + CO2  (cytosol)
   Genes: (g.239699.CDS.872 or g.239699.CDS.980 or g.239699.CDS.419) and g.239699.CDS.179

15. 14-methyl-3-oxo-hexa-decanoyl-ACPNADP+ oxidoreductase (3OAR14M16), EC 1.1.1.100
   14-methyl-3-oxo-hexa-decanoyl-ACP + H+ + NADPH ⇌ 14-methyl-3-hydroxy-hexa-decanoyl-ACP + NADP+  (cytosol)
   Genes: g.239699.CDS.2185 or g.239699.CDS.165 or g.239699.CDS.919 or g.239699.CDS.499

16. 14-methyl-3-hydroxy-hexa-decanoyl-ACP hydro-lyase (3HAD14M16), EC 4.2.1.59
   14-methyl-3-hydroxy-hexa-decanoyl-ACP → 14-methyl-trans-hexa-dec-2-enoyl-ACP + H2O  (cytosol)

17. 14mtpalm2eACP[c][e]:nad[c]P+ oxidoreductase (A-specific) (EAR14M16), EC 1.3.1.10
   14-methyl-trans-hexa-dec-2-enoyl-ACP + H+ + NADPH → 14-methyl-hexa-decanoyl-ACP + NADP+  (cytosol)

18. 11-methyl-dodecanoyl-ACPmalonyl-[acyl-carrier-protein] C-acyltransferase (decarboxylating) (3OAS11M12), EC 2.3.1.41
   11-methyl-dodecanoyl-ACP + H+ + Malonyl-[acyl-carrier protein] → 13-methyl-3-oxo-tetra-decanoyl-ACP + acyl carrier protein + CO2  (cytosol)
   Genes: g.239699.CDS.179 and (g.239699.CDS.980 or g.239699.CDS.872 or g.239699.CDS.419)

19. 13-methyl-3-oxo-tetra-decanoyl-ACPNADP+ oxidoreductase (3OAR13M14), EC 1.1.1.100
   13-methyl-3-oxo-tetra-decanoyl-ACP + H+ + NADPH ⇌ 13-methyl-3-hydroxy-tetra-decanoyl-ACP + NADP+  (cytosol)
   Genes: g.239699.CDS.919 or g.239699.CDS.499 or g.239699.CDS.2185 or g.239699.CDS.165

20. 13-methyl-3-hydroxy-tetra-decanoyl-ACP hydro-lyase (3HAD13M14), EC 4.2.1.59
   13-methyl-3-hydroxy-tetra-decanoyl-ACP → 13-methyl-trans-tetra-dec-2-enoyl-ACP + H2O  (cytosol)

21. 13-methyl-trans-tetra-dec-2-enoyl-ACPNAD+ oxidoreductase (A-specific) (EAR13M14x), EC 1.3.1.9
   13-methyl-trans-tetra-dec-2-enoyl-ACP + H+ + NADH → 13-methyl-tetra-decanoyl-ACP + NAD+  (cytosol)

22. 13-methyl-tetra-decanoyl-ACPmalonyl-[acyl-carrier-protein] C-acyltransferase (decarboxylating) (3OAS13M14), EC 2.3.1.41
   13-methyl-tetra-decanoyl-ACP + H+ + Malonyl-[acyl-carrier protein] → 15-methyl-3-oxo-hexa-decanoyl-ACP + acyl carrier protein + CO2  (cytosol)
   Genes: g.239699.CDS.179 and (g.239699.CDS.419 or g.239699.CDS.980 or g.239699.CDS.872)

23. 15-methyl-3-oxo-hexa-decanoyl-ACPNADP+ oxidoreductase (3OAR15M16), EC 1.1.1.100
   15-methyl-3-oxo-hexa-decanoyl-ACP + H+ + NADPH ⇌ 15-methyl-3-hydroxy-hexa-decanoyl-ACP + NADP+  (cytosol)
   Genes: g.239699.CDS.165 or g.239699.CDS.2185 or g.239699.CDS.919 or g.239699.CDS.499

24. 15-methyl-3-hydroxy-hexa-decanoyl-ACP hydro-lyase (3HAD15M16), EC 4.2.1.59
   15-methyl-3-hydroxy-hexa-decanoyl-ACP → 15-methyl-trans-hexa-dec-2-enoyl-ACP + H2O  (cytosol)

25. 15-methyl-trans-hexa-dec-2-enoyl-ACPNAD+ oxidoreductase (A-specific) (EAR15M16x), EC 1.3.1.9
   15-methyl-trans-hexa-dec-2-enoyl-ACP + H+ + NADH → 15-methyl-hexa-decanoyl-ACP + NAD+  (cytosol)

26. 3-oxoacyl-[acyl-carrier-protein] synthase (n-C12:0) (3OAS120), EC 2.3.1.41
   Decanoyl-ACP (n-C10:0ACP) + H+ + Malonyl-[acyl-carrier protein] → 3-Oxododecanoyl-[acyl-carrier protein] + acyl carrier protein + CO2  (cytosol)
   Genes: ((g.239699.CDS.419 or g.239699.CDS.872 or g.239699.CDS.980) and g.239699.CDS.179) or g.239699.CDS.3635

27. 3-oxoacyl-[acyl-carrier-protein] reductase (n-C12:0) (3OAR120), EC 1.1.1.100
   3-Oxododecanoyl-[acyl-carrier protein] + H+ + NADPH ⇌ (R)-3-Hydroxydodecanoyl-[acyl-carrier protein] + NADP+  (cytosol)
   Genes: g.239699.CDS.499 or g.239699.CDS.919 or g.239699.CDS.165 or g.239699.CDS.2185

28. 3-oxoacyl-[acyl-carrier-protein] synthase (n-C12:1) (3OAS121), EC 2.3.1.41
   cis-dec-3-enoyl-[acyl-carrier protein] (n-C10:1) + H+ + Malonyl-[acyl-carrier protein] → 3-oxo-cis-dodec-5-enoyl-[acyl-carrier protein] + acyl carrier protein + CO2  (cytosol)

29. 12-methyl-tridecanoyl-ACPmalonyl-[acyl-carrier-protein] C-acyltransferase (decarboxylating) (3OAS12M13), EC 2.3.1.41
   12-methyl-tridecanoyl-ACP + H+ + Malonyl-[acyl-carrier protein] → 14-methyl-3-oxo-pentadecanoyl-ACP + acyl carrier protein + CO2  (cytosol)
   Genes: g.239699.CDS.179 and (g.239699.CDS.980 or g.239699.CDS.872 or g.239699.CDS.419)

30. 14-methyl-3-oxo-pentadecanoyl-ACPNADP+ oxidoreductase (3OAR14M15), EC 1.1.1.100
   14-methyl-3-oxo-pentadecanoyl-ACP + H+ + NADPH ⇌ 14-methyl-3-hydroxy-pentadecanoyl-ACP + NADP+  (cytosol)
   Genes: g.239699.CDS.2185 or g.239699.CDS.165 or g.239699.CDS.499 or g.239699.CDS.919

31. 3-oxoacyl-[acyl-carrier-protein] synthase (n-C16:0) (3OAS160), EC 2.3.1.41
   H+ + Malonyl-[acyl-carrier protein] + Myristoyl-ACP (n-C14:0ACP) → 3-Oxohexadecanoyl-[acyl-carrier protein] + acyl carrier protein + CO2  (cytosol)
   Genes: (g.239699.CDS.179 and (g.239699.CDS.872 or g.239699.CDS.980 or g.239699.CDS.419)) or g.239699.CDS.3635

32. 3-oxoacyl-[acyl-carrier-protein] reductase (n-C16:0) (3OAR160), EC 1.1.1.100
   3-Oxohexadecanoyl-[acyl-carrier protein] + H+ + NADPH ⇌ R-3-hydroxypalmitoyl-[acyl-carrier protein] + NADP+  (cytosol)
   Genes: g.239699.CDS.165 or g.239699.CDS.2185 or g.239699.CDS.919 or g.239699.CDS.499

33. 3-oxoacyl-[acyl-carrier-protein] synthase (n-C16:1) (3OAS161), EC 2.3.1.41
   H+ + Malonyl-[acyl-carrier protein] + cis-tetradec-7-enoyl-[acyl-carrier protein] (n-C14:1) → 3-oxo-cis-palm-9-eoyl-[acyl-carrier protein] + acyl carrier protein + CO2  (cytosol)

34. 3-oxoacyl-[acyl-carrier-protein] synthase (n-C18:0) (3OAS180), EC 2.3.1.41
   H+ + Malonyl-[acyl-carrier protein] + Palmitoyl-ACP (n-C16:0ACP) → 3-Oxooctadecanoyl-[acyl-carrier protein] + acyl carrier protein + CO2  (cytosol)
   Genes: g.239699.CDS.179 and (g.239699.CDS.980 or g.239699.CDS.872 or g.239699.CDS.419)

35. 3-oxoacyl-[acyl-carrier-protein] reductase (n-C18:0) (3OAR180), EC 1.1.1.100
   3-Oxooctadecanoyl-[acyl-carrier protein] + H+ + NADPH ⇌ (R)-3-Hydroxyoctadecanoyl-[acyl-carrier protein] + NADP+  (cytosol)
   Genes: g.239699.CDS.2185 or g.239699.CDS.165 or g.239699.CDS.919 or g.239699.CDS.499

36. 3-oxoacyl-[acyl-carrier-protein] synthase (n-C18:1) (3OAS181), EC 2.3.1.41
   H+ + cis-hexadec-9-enoyl-[acyl-carrier protein] (n-C16:1) + Malonyl-[acyl-carrier protein] → 3-oxo-cis-vacc-11-enoyl-[acyl-carrier protein] + acyl carrier protein + CO2  (cytosol)

37. 2-methylpropionyl-ACPmalonyl-[acyl-carrier-protein] C-acyltransferase (decarboxylating) (3OAS2M3), EC 2.3.1.41
   2-methylpropionyl-ACP,isobutyryl-ACP + H+ + Malonyl-[acyl-carrier protein] → 4-methyl-3-oxo-pentanoyl-ACP + acyl carrier protein + CO2  (cytosol)
   Genes: (g.239699.CDS.419 or g.239699.CDS.980 or g.239699.CDS.872) and g.239699.CDS.179

38. 4-methyl-3-oxo-pentanoyl-ACPNADP+ oxidoreductase (3OAR4M5), EC 1.1.1.100
   4-methyl-3-oxo-pentanoyl-ACP + H+ + NADPH ⇌ 4-methyl-3-hydroxy-pentanoyl-ACP + NADP+  (cytosol)
   Genes: g.239699.CDS.499 or g.239699.CDS.919 or g.239699.CDS.2185 or g.239699.CDS.165

39. 3-methylbutanoyl-ACPmalonyl-[acyl-carrier-protein] C-acyltransferase (decarboxylating) (3OAS3M4), EC 2.3.1.41
   3-methylbutanoyl-ACP,isovaleryl-ACP + H+ + Malonyl-[acyl-carrier protein] → 5-methyl-3-oxo-hexanoyl-ACP + acyl carrier protein + CO2  (cytosol)
   Genes: (g.239699.CDS.419 or g.239699.CDS.980 or g.239699.CDS.872) and g.239699.CDS.179

40. 5-methyl-3-oxo-hexanoyl-ACPNADP+ oxidoreductase (3OAR5M6), EC 1.1.1.100
   5-methyl-3-oxo-hexanoyl-ACP + H+ + NADPH ⇌ 5-methyl-3-hydroxy-hexanoyl-ACP + NADP+  (cytosol)
   Genes: g.239699.CDS.165 or g.239699.CDS.2185 or g.239699.CDS.499 or g.239699.CDS.919

41. 5-methyl-3-hydroxy-hexanoyl-ACP hydro-lyase (3HAD5M6), EC 4.2.1.59
   5-methyl-3-hydroxy-hexanoyl-ACP → 5-methyl-trans-hex-2-enoyl-ACP + H2O  (cytosol)

42. 5mthex2eACP[c][e]:nad[c]P+ oxidoreductase (A-specific) (EAR5M6), EC 1.3.1.10
   5-methyl-trans-hex-2-enoyl-ACP + H+ + NADPH → 5-methyl-hexanoyl-ACP + NADP+  (cytosol)

43. 5-methyl-hexanoyl-ACPmalonyl-[acyl-carrier-protein] C-acyltransferase (decarboxylating) (3OAS5M6), EC 2.3.1.41
   5-methyl-hexanoyl-ACP + H+ + Malonyl-[acyl-carrier protein] → 7-methyl-3-oxo-octanoyl-ACP + acyl carrier protein + CO2  (cytosol)
   Genes: g.239699.CDS.179 and (g.239699.CDS.872 or g.239699.CDS.980 or g.239699.CDS.419)

44. 7-methyl-3-oxo-octanoyl-ACPNADP+ oxidoreductase (3OAR7M8), EC 1.1.1.100
   7-methyl-3-oxo-octanoyl-ACP + H+ + NADPH ⇌ 7-methyl-3-hydroxy-octanoyl-ACP + NADP+  (cytosol)
   Genes: g.239699.CDS.2185 or g.239699.CDS.165 or g.239699.CDS.499 or g.239699.CDS.919

45. 7-methyl-3-hydroxy-octanoyl-ACP hydro-lyase (3HAD7M8), EC 4.2.1.59
   7-methyl-3-hydroxy-octanoyl-ACP → 7-methyl-trans-oct-2-enoyl-ACP + H2O  (cytosol)

46. 7mtoct2eACP[c][e]:nad[c]P+ oxidoreductase (A-specific) (EAR7M8), EC 1.3.1.10
   7-methyl-trans-oct-2-enoyl-ACP + H+ + NADPH → 7-methyl-octanoyl-ACP + NADP+  (cytosol)

47. 7-methyl-octanoyl-ACPmalonyl-[acyl-carrier-protein] C-acyltransferase (decarboxylating) (3OAS7M8), EC 2.3.1.41
   7-methyl-octanoyl-ACP + H+ + Malonyl-[acyl-carrier protein] → 9-methyl-3-oxo-decanoyl-ACP + acyl carrier protein + CO2  (cytosol)
   Genes: g.239699.CDS.179 and (g.239699.CDS.419 or g.239699.CDS.980 or g.239699.CDS.872)

48. 9-methyl-3-oxo-decanoyl-ACPNADP+ oxidoreductase (3OAR9M10), EC 1.1.1.100
   9-methyl-3-oxo-decanoyl-ACP + H+ + NADPH ⇌ 9-methyl-3-hydroxy-decanoyl-ACP + NADP+  (cytosol)
   Genes: g.239699.CDS.919 or g.239699.CDS.499 or g.239699.CDS.165 or g.239699.CDS.2185

49. 9-methyl-3-hydroxy-decanoyl-ACP hydro-lyase (3HAD9M10), EC 4.2.1.59
   9-methyl-3-hydroxy-decanoyl-ACP → 9-methyl-trans-dec-2-enoyl-ACP + H2O  (cytosol)

50. 9-methyl-trans-dec-2-enoyl-ACPNAD+ oxidoreductase (A-specific) (EAR9M10x), EC 1.3.1.9
   9-methyl-trans-dec-2-enoyl-ACP + H+ + NADH → 9-methyl-decanoyl-ACP + NAD+  (cytosol)

51. 9-methyl-decanoyl-ACPmalonyl-[acyl-carrier-protein] C-acyltransferase (decarboxylating) (3OAS9M10), EC 2.3.1.41
   9-methyl-decanoyl-ACP + H+ + Malonyl-[acyl-carrier protein] → 11-methyl-3-oxo-dodecanoyl-ACP + acyl carrier protein + CO2  (cytosol)
   Genes: (g.239699.CDS.419 or g.239699.CDS.980 or g.239699.CDS.872) and g.239699.CDS.179

52. 11-methyl-3-oxo-dodecanoyl-ACPNADP+ oxidoreductase (3OAR11M12), EC 1.1.1.100
   11-methyl-3-oxo-dodecanoyl-ACP + H+ + NADPH ⇌ 11-methyl-3-hydroxy-dodecanoyl-ACP + NADP+  (cytosol)
   Genes: g.239699.CDS.2185 or g.239699.CDS.165 or g.239699.CDS.499 or g.239699.CDS.919

53. 11-methyl-3-hydroxy-dodecanoyl-ACP hydro-lyase (3HAD11M12), EC 4.2.1.59
   11-methyl-3-hydroxy-dodecanoyl-ACP → 11-methyl-trans-dodec-2-enoyl-ACP + H2O  (cytosol)

54. 11-methyl-trans-dodec-2-enoyl-ACPNAD+ oxidoreductase (A-specific) (EAR11M12x), EC 1.3.1.9
   11-methyl-trans-dodec-2-enoyl-ACP + H+ + NADH → 11-methyl-dodecanoyl-ACP + NAD+  (cytosol)

55. 4-methyl-3-oxo-hexanoyl-ACPmalonyl-[acyl-carrier-protein] C-acyltransferase (decarboxylating) (3OAS4M3O6), EC 2.3.1.41
   2-methylbutanoyl-ACP,2-methylbutyryl-ACP + H+ + Malonyl-[acyl-carrier protein] → 4-methyl-3-oxo-hexanoyl-ACP + acyl carrier protein + CO2  (cytosol)
   Genes: (g.239699.CDS.980 or g.239699.CDS.872 or g.239699.CDS.419) and g.239699.CDS.179

56. 4-methyl-3-oxo-hexanoyl-ACPNADP+ oxidoreductase (3OAR4M6), EC 1.1.1.100
   4-methyl-3-oxo-hexanoyl-ACP + H+ + NADPH ⇌ 4-methyl-3-hydroxy-hexanoyl-ACP + NADP+  (cytosol)
   Genes: g.239699.CDS.2185 or g.239699.CDS.165 or g.239699.CDS.499 or g.239699.CDS.919

57. 4-methyl-3-hydroxy-hexanoyl-ACP hydro-lyase (3HAD4M6), EC 4.2.1.59
   4-methyl-3-hydroxy-hexanoyl-ACP → 4-methyl-trans-hex-2-enoyl-ACP + H2O  (cytosol)

58. 4mthex2eACP[c][e]:nad[c]P+ oxidoreductase (A-specific) (EAR4M6), EC 1.3.1.10
   4-methyl-trans-hex-2-enoyl-ACP + H+ + NADPH → 4-methyl-hexanoyl-ACP + NADP+  (cytosol)

59. 4-methyl-hexanoyl-ACPmalonyl-[acyl-carrier-protein] C-acyltransferase (decarboxylating) (3OAS4M6), EC 2.3.1.41
   4-methyl-hexanoyl-ACP + H+ + Malonyl-[acyl-carrier protein] → 6-methyl-3-oxo-octanoyl-ACP + acyl carrier protein + CO2  (cytosol)
   Genes: (g.239699.CDS.419 or g.239699.CDS.872 or g.239699.CDS.980) and g.239699.CDS.179

60. 6-methyl-3-oxo-octanoyl-ACPNADP+ oxidoreductase (3OAR6M8), EC 1.1.1.100
   6-methyl-3-oxo-octanoyl-ACP + H+ + NADPH ⇌ 6-methyl-3-hydroxy-octanoyl-ACP + NADP+  (cytosol)
   Genes: g.239699.CDS.165 or g.239699.CDS.2185 or g.239699.CDS.499 or g.239699.CDS.919

61. 6-methyl-3-hydroxy-octanoyl-ACP hydro-lyase (3HAD6M8), EC 4.2.1.59
   6-methyl-3-hydroxy-octanoyl-ACP → 6-methyl-trans-oct-2-enoyl-ACP + H2O  (cytosol)

62. 6-methyl-trans-oct-2-enoyl-ACPNAD+ oxidoreductase (A-specific) (EAR6M8x), EC 1.3.1.9
   6-methyl-trans-oct-2-enoyl-ACP + H+ + NADH → 6-methyl-octanoyl-ACP + NAD+  (cytosol)

63. 6-methyl-octanoyl-ACPmalonyl-[acyl-carrier-protein] C-acyltransferase (decarboxylating) (3OAS6M8), EC 2.3.1.41
   6-methyl-octanoyl-ACP + H+ + Malonyl-[acyl-carrier protein] → 8-methyl-3-oxo-decanoyl-ACP + acyl carrier protein + CO2  (cytosol)
   Genes: g.239699.CDS.179 and (g.239699.CDS.872 or g.239699.CDS.980 or g.239699.CDS.419)

64. 8-methyl-3-oxo-decanoyl-ACPNADP+ oxidoreductase (3OAR8M10), EC 1.1.1.100
   8-methyl-3-oxo-decanoyl-ACP + H+ + NADPH ⇌ 8-methyl-3-hydroxy-decanoyl-ACP + NADP+  (cytosol)
   Genes: g.239699.CDS.2185 or g.239699.CDS.165 or g.239699.CDS.499 or g.239699.CDS.919

65. 8-methyl-3-hydroxy-decanoyl-ACP hydro-lyase (3HAD8M10), EC 4.2.1.59
   8-methyl-3-hydroxy-decanoyl-ACP → 8-methyl-trans-dec-2-enoyl-ACP + H2O  (cytosol)

66. 8-methyl-trans-dec-2-enoyl-ACPNAD+ oxidoreductase (A-specific) (EAR8M10x), EC 1.3.1.9
   8-methyl-trans-dec-2-enoyl-ACP + H+ + NADH → 8-methyl-decanoyl-ACP + NAD+  (cytosol)

67. 8-methyl-decanoyl-ACPmalonyl-[acyl-carrier-protein] C-acyltransferase (decarboxylating) (3OAS8M10), EC 2.3.1.41
   8-methyl-decanoyl-ACP + H+ + Malonyl-[acyl-carrier protein] → 10-methyl-3-oxo-dodecanoyl-ACP + acyl carrier protein + CO2  (cytosol)
   Genes: g.239699.CDS.179 and (g.239699.CDS.419 or g.239699.CDS.872 or g.239699.CDS.980)

68. 10-methyl-3-oxo-dodecanoyl-ACPNADP+ oxidoreductase (3OAR10M12), EC 1.1.1.100
   10-methyl-3-oxo-dodecanoyl-ACP + H+ + NADPH ⇌ 10-methyl-3-hydroxy-dodecanoyl-ACP + NADP+  (cytosol)
   Genes: g.239699.CDS.499 or g.239699.CDS.919 or g.239699.CDS.165 or g.239699.CDS.2185

69. 10-methyl-3-hydroxy-dodecanoyl-ACP hydro-lyase (3HAD10M12), EC 4.2.1.59
   10-methyl-3-hydroxy-dodecanoyl-ACP → 10-methyl-trans-dodec-2-enoyl-ACP + H2O  (cytosol)

70. 10mtddec2eACP[c][e]:nad[c]P+ oxidoreductase (A-specific) (EAR10M12), EC 1.3.1.10
   10-methyl-trans-dodec-2-enoyl-ACP + H+ + NADPH → 10-methyl-dodecanoyl-ACP + NADP+  (cytosol)

71. 4-methyl-pentanoyl-ACPmalonyl-[acyl-carrier-protein] C-acyltransferase (decarboxylating) (3OAS4M5), EC 2.3.1.41
   4-methyl-pentanoyl-ACP + H+ + Malonyl-[acyl-carrier protein] → 6-methyl-3-oxo-heptanoyl-ACP + acyl carrier protein + CO2  (cytosol)
   Genes: g.239699.CDS.179 and (g.239699.CDS.872 or g.239699.CDS.980 or g.239699.CDS.419)

72. 6-methyl-3-oxo-heptanoyl-ACPNADP+ oxidoreductase (3OAR6M7), EC 1.1.1.100
   6-methyl-3-oxo-heptanoyl-ACP + H+ + NADPH ⇌ 6-methyl-3-hydroxy-heptanoyl-ACP + NADP+  (cytosol)
   Genes: g.239699.CDS.165 or g.239699.CDS.2185 or g.239699.CDS.919 or g.239699.CDS.499

73. 3-oxoacyl-[acyl-carrier-protein] synthase (n-C6:0) (3OAS60), EC 2.3.1.41
   Butyryl-ACP (n-C4:0ACP) + H+ + Malonyl-[acyl-carrier protein] → 3-Oxohexanoyl-[acyl-carrier protein] + acyl carrier protein + CO2  (cytosol)
   Genes: (g.239699.CDS.179 and (g.239699.CDS.872 or g.239699.CDS.980 or g.239699.CDS.419)) or g.239699.CDS.3635

74. 3-oxoacyl-[acyl-carrier-protein] reductase (n-C6:0) (3OAR60), EC 1.1.1.100
   3-Oxohexanoyl-[acyl-carrier protein] + H+ + NADPH ⇌ (R)-3-Hydroxyhexanoyl-[acyl-carrier protein] + NADP+  (cytosol)
   Genes: g.239699.CDS.165 or g.239699.CDS.2185 or g.239699.CDS.919 or g.239699.CDS.499

75. 6-methyl-heptanoyl-ACPmalonyl-[acyl-carrier-protein] C-acyltransferase (decarboxylating) (3OAS6M7), EC 2.3.1.41
   6-methyl-heptanoyl-ACP + H+ + Malonyl-[acyl-carrier protein] → 8-methyl-3-oxo-nonanoyl-ACP + acyl carrier protein + CO2  (cytosol)
   Genes: g.239699.CDS.179 and (g.239699.CDS.872 or g.239699.CDS.980 or g.239699.CDS.419)

76. 8-methyl-3-oxo-nonanoyl-ACPNADP+ oxidoreductase (3OAR8M9), EC 1.1.1.100
   8-methyl-3-oxo-nonanoyl-ACP + H+ + NADPH ⇌ 8-methyl-3-hydroxy-nonanoyl-ACP + NADP+  (cytosol)
   Genes: g.239699.CDS.919 or g.239699.CDS.499 or g.239699.CDS.165 or g.239699.CDS.2185

77. 3-oxoacyl-[acyl-carrier-protein] synthase (n-C8:0) (3OAS80), EC 2.3.1.41
   H+ + Hexanoyl-ACP (n-C6:0ACP) + Malonyl-[acyl-carrier protein] → 3-Oxooctanoyl-[acyl-carrier protein] + acyl carrier protein + CO2  (cytosol)
   Genes: ((g.239699.CDS.419 or g.239699.CDS.872 or g.239699.CDS.980) and g.239699.CDS.179) or g.239699.CDS.3635

78. 3-oxoacyl-[acyl-carrier-protein] reductase (n-C8:0) (3OAR80), EC 1.1.1.100
   3-Oxooctanoyl-[acyl-carrier protein] + H+ + NADPH ⇌ (R)-3-Hydroxyoctanoyl-[acyl-carrier protein] + NADP+  (cytosol)
   Genes: g.239699.CDS.165 or g.239699.CDS.2185 or g.239699.CDS.919 or g.239699.CDS.499

79. 8-methyl-nonanoyl-ACPmalonyl-[acyl-carrier-protein] C-acyltransferase (decarboxylating) (3OAS8M9), EC 2.3.1.41
   8-methyl-nonanoyl-ACP + H+ + Malonyl-[acyl-carrier protein] → 10-methyl-3-oxo-undecanoyl-ACP + acyl carrier protein + CO2  (cytosol)
   Genes: g.239699.CDS.179 and (g.239699.CDS.419 or g.239699.CDS.872 or g.239699.CDS.980)

80. 10-methyl-3-oxo-undecanoyl-ACPNADP+ oxidoreductase (3OAR10M11), EC 1.1.1.100
   10-methyl-3-oxo-undecanoyl-ACP + H+ + NADPH ⇌ 10-methyl-3-hydroxy-undecanoyl-ACP + NADP+  (cytosol)
   Genes: g.239699.CDS.165 or g.239699.CDS.2185 or g.239699.CDS.499 or g.239699.CDS.919

81. beta-ketoacyl-ACP synthase (KAS14), EC 2.3.1.41
   Acetyl-ACP + H+ + Malonyl-[acyl-carrier protein] → acyl carrier protein + Acetoacetyl-ACP + CO2  (cytosol)
   Genes: ((g.239699.CDS.419 or g.239699.CDS.980 or g.239699.CDS.872) and g.239699.CDS.179) or g.239699.CDS.3635

82. 3-oxoacyl-[acyl-carrier-protein] reductase (n-C4:0) (3OAR40), EC 1.1.1.100
   Acetoacetyl-ACP + H+ + NADPH ⇌ (3R)-3-Hydroxyacyl-[acyl-carrier protein] + NADP+  (cytosol)
   Genes: g.239699.CDS.165 or g.239699.CDS.2185 or g.239699.CDS.919 or g.239699.CDS.499

83. 3-hydroxyacyl-CoA dehydratase (3-hydroxyisobutyryl-CoA) (ECOAH12), EC 4.2.1.17
   2-Methylprop-2-enoyl-CoA + H2O → (S)-3-Hydroxyisobutyryl-CoA  (cytosol)
   Genes: g.239699.CDS.1151 or g.239699.CDS.3218 or g.239699.CDS.441 or g.239699.CDS.792

84. 2-Methylprop-2-enoyl-CoA (2-Methylbut-2-enoyl-CoA) (ECOAH9), EC 4.2.1.17
   2-methylcrotonoyl-CoA(4-) + H2O ⇌ (2S,3S)-3-hydroxy-2-methylbutanoyl-CoA(4-)  (cytosol)
   Genes: g.239699.CDS.1151 or g.239699.CDS.3218 or g.239699.CDS.441 or g.239699.CDS.792

85. 3-hydroxyacyl-CoA dehydrogenase (2-Methylacetoacetyl-CoA) (HACD9), EC 1.1.1.35
   (2S,3S)-3-hydroxy-2-methylbutanoyl-CoA(4-) + NAD+ ⇌ 2-methylacetoacetyl-CoA(4-) + H+ + NADH  (cytosol)
   Genes: (unknown gene and (g.239699.CDS.441 or g.239699.CDS.3218)) or (g.239699.CDS.3218 or g.239699.CDS.441)

86. fatty-acid--CoA ligase (tetradecanoate) (FACOAL140)
   ATP + CoA + tetradecanoate (n-C14:0) ⇌ AMP + Diphosphate + Tetradecanoyl-CoA (n-C14:0CoA)  (cytosol)
   Genes: g.239699.CDS.2356 or g.239699.CDS.1495 or g.239699.CDS.571 or g.239699.CDS.3197

87. C160 Fatty Acid Activation (FACOAL160i), EC 6.2.1.3
   ATP + CoA + Hexadecanoate (n-C16:0) → AMP + Palmitoyl-CoA (n-C16:0CoA) + Diphosphate  (cytosol)
   Genes: g.239699.CDS.2356 or g.239699.CDS.571 or g.239699.CDS.3197 or g.239699.CDS.1495

88. Fatty-Acid- Coenzyme A Ligase (Hexadecenoate) (FACOAL161)
   ATP + CoA + Hexadecenoate (n-C16:1) ⇌ AMP + Hexadecenoyl-CoA (n-C16:1CoA) + Diphosphate  (cytosol)
   Genes: g.239699.CDS.2356 or g.239699.CDS.1495 or g.239699.CDS.571 or g.239699.CDS.3197

89. C180 Fatty Acid Activation (FACOAL180i), EC 6.2.1.3
   ATP + CoA + octadecanoate (n-C18:0) → AMP + Diphosphate + Stearoyl-CoA (n-C18:0CoA)  (cytosol)
   Genes: g.239699.CDS.2356 or g.239699.CDS.1495 or g.239699.CDS.3197 or g.239699.CDS.571

90. C181 Fatty Acid Activation (FACOAL181i), EC 6.2.1.3
   ATP + CoA + octadecenoate (n-C18:1) → AMP + Octadecenoyl-CoA (n-C18:1CoA) + Diphosphate  (cytosol)
   Genes: g.239699.CDS.1495 or g.239699.CDS.3197 or g.239699.CDS.571 or g.239699.CDS.2356

91. fatty-acid--CoA ligase (ANTEISO15) (FACOALAI15), EC 6.2.1.3
   ATP + CoA + Fatty acid (Anteiso-C15:0) ⇌ fa4coa,Anteiso-C15:0 CoA Anteisopentadecanoyl-CoA + AMP + Diphosphate  (cytosol)
   Genes: g.239699.CDS.2356 or g.239699.CDS.571 or g.239699.CDS.3197 or g.239699.CDS.1495

92. fatty-acid--CoA ligase (ANTEISO17) (FACOALAI17), EC 6.2.1.3
   ATP + CoA + Fatty acid (Anteiso-C17:0) ⇌ fa12coa,Anteiso-C17:0 CoA Anteisoheptadecanoyl-CoA + AMP + Diphosphate  (cytosol)
   Genes: g.239699.CDS.2356 or g.239699.CDS.3197 or g.239699.CDS.571 or g.239699.CDS.1495

93. fatty-acid--CoA ligase (ISO14) (FACOALI14), EC 6.2.1.3
   ATP + CoA + Fatty acid (Iso-C14:0) ⇌ AMP + fa1coa,Iso-C14:0 CoA Isotetradecanoyl-CoA + Diphosphate  (cytosol)
   Genes: g.239699.CDS.3197 or g.239699.CDS.571 or g.239699.CDS.1495 or g.239699.CDS.2356

94. fatty-acid--CoA ligase (ISO15) (FACOALI15), EC 6.2.1.3
   ATP + CoA + Fatty acid (Iso-C15:0) ⇌ AMP + fa3coa,Iso-C15:0 CoA Isopentadecanoyl-CoA + Diphosphate  (cytosol)
   Genes: g.239699.CDS.571 or g.239699.CDS.3197 or g.239699.CDS.1495 or g.239699.CDS.2356

95. fatty-acid--CoA ligase (ISO16) (FACOALI16), EC 6.2.1.3
   ATP + CoA + Fatty acid (iso-C16:0) ⇌ AMP + fa6coa,Iso-C16:0 CoA Isohexadecanoyl-CoA + Diphosphate  (cytosol)
   Genes: g.239699.CDS.2356 or g.239699.CDS.1495 or g.239699.CDS.3197 or g.239699.CDS.571

96. fatty-acid--CoA ligase (ISO17) (FACOALI17), EC 6.2.1.3
   ATP + CoA + Fatty acid (Iso-C17:0) ⇌ AMP + fa11coa, Iso-C17:0 CoA Isoheptadecanoyl-CoA + Diphosphate  (cytosol)
   Genes: g.239699.CDS.1495 or g.239699.CDS.571 or g.239699.CDS.3197 or g.239699.CDS.2356

97. 3-hydroxyacyl-CoA dehydrogenase (acetoacetyl-CoA) (HACD1), EC 1.1.1.35
   Acetoacetyl-CoA + H+ + NADH ⇌ (S)-3-hydroxybutanoyl-CoA(4-) + NAD+  (cytosol)
   Genes: (unknown gene and (g.239699.CDS.441 or g.239699.CDS.3218)) or (g.239699.CDS.3218 or g.239699.CDS.441)

98. 3-hydroxyacyl-CoA dehydratase (3-hydroxybutanoyl-CoA) (ECOAH1), EC 4.2.1.17
   (S)-3-hydroxybutanoyl-CoA(4-) ⇌ crotonoyl-CoA(4-) + H2O  (cytosol)
   Genes: g.239699.CDS.441 or g.239699.CDS.792 or g.239699.CDS.1151 or g.239699.CDS.3218

99. 3-hydroxyacyl-CoA dehydrogenase (3-oxohexanoyl-CoA) (HACD2), EC 1.1.1.35
   3-Oxohexanoyl-CoA + H+ + NADH ⇌ (S)-3-Hydroxyhexanoyl-CoA + NAD+  (cytosol)
   Genes: (unknown gene and (g.239699.CDS.441 or g.239699.CDS.3218)) or (g.239699.CDS.3218 or g.239699.CDS.441)

100. 3-hydroxyacyl-CoA dehydrogenase (3-oxooctanoyl-CoA) (HACD3), EC 1.1.1.35
   3-Oxooctanoyl-CoA + H+ + NADH ⇌ (S)-3-Hydroxyoctanoyl-CoA + NAD+  (cytosol)
   Genes: (unknown gene and (g.239699.CDS.441 or g.239699.CDS.3218)) or (g.239699.CDS.441 or g.239699.CDS.3218)

101. 3-hydroxyacyl-CoA dehydratase (3-hydroxyoctanoyl-CoA) (ECOAH3), EC 4.2.1.17
   (S)-3-Hydroxyoctanoyl-CoA ⇌ H2O + trans-Oct-2-enoyl-CoA  (cytosol)
   Genes: g.239699.CDS.1151 or g.239699.CDS.3218 or g.239699.CDS.441 or g.239699.CDS.792

102. 3-hydroxyacyl-CoA dehydrogenase (3-oxodecanoyl-CoA) (HACD4), EC 1.1.1.35
   3-Oxodecanoyl-CoA + H+ + NADH ⇌ (S)-3-Hydroxydecanoyl-CoA + NAD+  (cytosol)
   Genes: ((g.239699.CDS.441 or g.239699.CDS.3218) and unknown gene) or (g.239699.CDS.441 or g.239699.CDS.3218)

103. 3-hydroxyacyl-CoA dehydratase (3-hydroxydecanoyl-CoA) (ECOAH4), EC 4.2.1.17
   (S)-3-Hydroxydecanoyl-CoA ⇌ trans-Dec-2-enoyl-CoA + H2O  (cytosol)
   Genes: g.239699.CDS.1151 or g.239699.CDS.3218 or g.239699.CDS.441 or g.239699.CDS.792

104. 3-hydroxyacyl-CoA dehydrogenase (3-oxododecanoyl-CoA) (HACD5), EC 1.1.1.35
   3-Oxododecanoyl-CoA + H+ + NADH ⇌ (S)-3-Hydroxydodecanoyl-CoA + NAD+  (cytosol)
   Genes: ((g.239699.CDS.3218 or g.239699.CDS.441) and unknown gene) or (g.239699.CDS.3218 or g.239699.CDS.441)

105. 3-hydroxyacyl-CoA dehydratase (3-hydroxydodecanoyl-CoA) (ECOAH5), EC 4.2.1.17
   (S)-3-Hydroxydodecanoyl-CoA ⇌ trans-Dodec-2-enoyl-CoA + H2O  (cytosol)
   Genes: g.239699.CDS.1151 or g.239699.CDS.3218 or g.239699.CDS.441 or g.239699.CDS.792

106. 3-hydroxyacyl-CoA dehydrogenase (3-oxotetradecanoyl-CoA) (HACD6), EC 1.1.1.35
   3-Oxotetradecanoyl-CoA + H+ + NADH ⇌ (S)-3-Hydroxytetradecanoyl-CoA + NAD+  (cytosol)
   Genes: ((g.239699.CDS.441 or g.239699.CDS.3218) and unknown gene) or (g.239699.CDS.3218 or g.239699.CDS.441)

107. 3-hydroxyacyl-CoA dehydratase (3-hydroxytetradecanoyl-CoA) (ECOAH6), EC 4.2.1.17
   (S)-3-Hydroxytetradecanoyl-CoA ⇌ H2O + trans-Tetradec-2-enoyl-CoA  (cytosol)
   Genes: g.239699.CDS.441 or g.239699.CDS.792 or g.239699.CDS.1151 or g.239699.CDS.3218

108. 3-hydroxyacyl-CoA dehydrogenase (3-oxohexadecanoyl-CoA) (HACD7), EC 1.1.1.35
   3-oxopalmitoyl-CoA(4-) + H+ + NADH ⇌ (S)-3-Hydroxyhexadecanoyl-CoA + NAD+  (cytosol)
   Genes: ((g.239699.CDS.441 or g.239699.CDS.3218) and unknown gene) or (g.239699.CDS.441 or g.239699.CDS.3218)

109. 3-hydroxyacyl-CoA dehydratase (3-hydroxyhexadecanoyl-CoA) (ECOAH7), EC 4.2.1.17
   (S)-3-Hydroxyhexadecanoyl-CoA ⇌ H2O + trans-Hexadec-2-enoyl-CoA  (cytosol)
   Genes: g.239699.CDS.1151 or g.239699.CDS.3218 or g.239699.CDS.441 or g.239699.CDS.792

110. 3-hydroxyadipyl-CoA dehydrogenase (NADH) (HADPCOADH3), EC 1.1.1.35
   (3S)-3-Hydroxyadipyl-CoA + NAD+ → H+ + NADH + 3-Oxoadipyl-CoA  (cytosol)
   Genes: ((g.239699.CDS.441 or g.239699.CDS.3218) and unknown gene) or (g.239699.CDS.441 or g.239699.CDS.3218)

Genes: g.239699.CDS.165, g.239699.CDS.2185, g.239699.CDS.499, g.239699.CDS.919, g.239699.CDS.179, g.239699.CDS.419, g.239699.CDS.872, g.239699.CDS.980, g.239699.CDS.3635, g.239699.CDS.441, g.239699.CDS.792, g.239699.CDS.1151, g.239699.CDS.3218, g.239699.CDS.2356, g.239699.CDS.1495, g.239699.CDS.571, g.239699.CDS.3197